# Proteasome - Saprolegnia parasitica
KEGG pathway spar03050
Organism: Saprolegnia parasitica (Eukaryotes > Protists > Stramenopiles > Oomycetes)
Derived from the reference map by orthology, which does not show that the pathway is active here.
Class: Genetic Information Processing > Folding, sorting and degradation

## Genes
* SPRG_04936: hypothetical protein [K03033]
* SPRG_18959: hypothetical protein [K06693]
* SPRG_01173: hypothetical protein [K03035]
* SPRG_02556: hypothetical protein [K03036]
* SPRG_17537: hypothetical protein [K03036]
* SPRG_09232: hypothetical protein [K03037]
* SPRG_15770: hypothetical protein [K03037]
* SPRG_00051: hypothetical protein [K03038]
* SPRG_06526: hypothetical protein [K03039]
* SPRG_11242: 26S proteasome non-ATPase regulatory subunit 14 [K03030]
* SPRG_04213: hypothetical protein [K03031]
* SPRG_19533: hypothetical protein [K10881]
* SPRG_04996: hypothetical protein [K03029]
* SPRG_06331: hypothetical protein [K03028]
* SPRG_14271: CAMK/CAMK1 protein kinase [K03032]
* SPRG_07601: hypothetical protein [K06691]
* SPRG_08917: 26S protease regulatory subunit 7 [K03061]
* SPRG_07396: 26S proteasome regulatory subunit 4 A [K03062]
* SPRG_01475: hypothetical protein [K03066]
* SPRG_00514: 26S protease regulatory subunit 10B A [K03064]
* SPRG_14264: 26S protease regulatory subunit 6A A [K03065]
* SPRG_06769: 26S protease regulatory subunit 6B [K03063]
* SPRG_02558: hypothetical protein [K06698]
* SPRG_00116: hypothetical protein [K06699]
* SPRG_12062: proteasome subunit alpha type-6 [K02730; EC 3.4.25.1]
* SPRG_02411: proteasome subunit alpha type-2-A [K02726; EC 3.4.25.1]
* SPRG_07365: proteasome subunit alpha type-4 [K02728; EC 3.4.25.1]
* SPRG_03500: hypothetical protein [K02731; EC 3.4.25.1]
* SPRG_09441: proteasome subunit alpha type-5-A [K02729; EC 3.4.25.1]
* SPRG_18485: proteasome subunit alpha type-5-A [K02729; EC 3.4.25.1]
* SPRG_14825: hypothetical protein [K02725; EC 3.4.25.1]
* SPRG_14081: hypothetical protein [K02727; EC 3.4.25.1]
* SPRG_10458: hypothetical protein [K02738; EC 3.4.25.1]
* SPRG_12968: hypothetical protein [K02739; EC 3.4.25.1]
* SPRG_03169: hypothetical protein [K02735; EC 3.4.25.1]
* SPRG_11025: hypothetical protein [K02734; EC 3.4.25.1]
* SPRG_02388: hypothetical protein [K02737; EC 3.4.25.1]
* SPRG_13322: hypothetical protein [K02732; EC 3.4.25.1]
* SPRG_01180: hypothetical protein [K02736; EC 3.4.25.1]
* SPRG_08044: hypothetical protein [K06700]
* SPRG_18875: hypothetical protein [K11599]
